Organism: Bifidobacterium aquikefiri. Proteins placed by automatic annotation (unreviewed entries).

Member: thymidylate synthase (EC 2.1.1.45). Genes: thyA (BAQU_1317, A0A261G761)
  dUMP + (6R)-5,10-methylene-5,6,7,8-tetrahydrofolate = 7,8-dihydrofolate + dTMP [RHEA:12104]

Pathway: dTTP biosynthesis (pyrimidine metabolism) in Bifidobacterium aquikefiri.
